UDP-N-acetyl-alpha-D-glucosamine biosynthesis in Sediminibacillus albus

Class: Nucleotide-sugar biosynthesis. Proteins placed by automatic annotation (unreviewed entries).

Sub-pathway: UDP-N-acetyl-alpha-D-glucosamine from N-acetyl-alpha-D-glucosamine 1-phosphate
Step 1 of 1: UDP-N-acetylglucosamine diphosphorylase (EC 2.7.7.23); glucosamine-1-phosphate N-acetyltransferase (EC 2.3.1.157). Genes: glmU (SAMN05216243_0027, A0A1G9D863)
  N-acetyl-alpha-D-glucosamine 1-phosphate + UTP + H(+) = UDP-N-acetyl-alpha-D-glucosamine + diphosphate [RHEA:13509]
  alpha-D-glucosamine 1-phosphate + acetyl-CoA = N-acetyl-alpha-D-glucosamine 1-phosphate + CoA + H(+) [RHEA:13725]
